Porphyrin metabolism

Organism: Rattus norvegicus
Source: Reactome R-RNO-189445; GO: porphyrin-containing compound metabolic process (GO:0006778)

Inferred computationally, by protein orthology, from the curated human pathway; names of forms and residue numbers follow that pathway's proteins.

Parent pathway: Metabolism
Child pathways:
- Heme degradation
- Heme biosynthesis

Genes (sub-pathways included) (27): Abcc1, Abcc2, Abcg2, Alad, Alas1, Alas2, Alb, B5DF65, Blvra, Cox10, Cox15, Cpox, Fabp1, Fech, Gsta3, Hmbs, Hmox1, Hmox2, Ppox, Slco1b2, Slco2b1, Ugt1a1, Ugt1a2, Ugt1a3, Ugt1a5, Urod, Uros